Pathway: D-Amino acid metabolism - Mixta hanseatica
KEGG pathway mhan00470
Organism: Mixta hanseatica (Prokaryotes > Bacteria > Enterobacteria > Mixta)
The steps and any description are KEGG's general ones. This genome's genes are matched to them by orthology.
Only part of this genome's gene assignments is listed here.
Class: Metabolism > Metabolism of other amino acids

[Reactions]
  L-Arginine <=> D-Arginine (R00567, EC 5.1.1.10). Catalysed by amino-acid racemase: K6958_15235.
  L-Alanine <=> D-Alanine (R00401, EC 5.1.1.1). Catalysed by alanine racemase: dadX (K6958_11525).
  D-Alanine => D-Alanyl-D-alanine. ATP + 2 D-Alanine <=> ADP + Orthophosphate + D-Alanyl-D-alanine (R01150, EC 6.3.2.4). Catalysed by D-alanine-D-alanine ligase: K6958_03965.
  L-Glutamine <=> D-Glutamine (R00579, EC 5.1.1.10). Catalysed by amino-acid racemase: K6958_15235.
  D-Glutamine => D-Glutamate. D-Glutamine + H2O <=> D-Glutamate + Ammonia (R01579, EC 3.5.1.2). Catalysed by glutaminase: glsB (K6958_10375).
  D-Glutamate => UDP-N-acetylmuramoyl-L-alanyl-D-glutamate. ATP + UDP-N-acetylmuramoyl-L-alanine + D-Glutamate <=> ADP + Orthophosphate + UDP-N-acetylmuramoyl-L-alanyl-D-glutamate (R02783, EC 6.3.2.9). Catalysed by UDP-N-acetylmuramoylalanine--D-glutamate ligase: murD (K6958_03945).
  N-Acetyl-D-glutamate <=> N-Acetyl-L-glutamate (R13097, EC 5.1.1.25). Catalysed by L-Ala-D/L-Glu epimerase / N-acetyl-D-glutamate racemase: ycjG (K6958_10955).
  L-Glutamate <=> D-Glutamate (R00260, EC 5.1.1.3). Catalysed by glutamate racemase: murI (K6958_19370).
  L-Serine <=> D-Serine (R00589, EC 5.1.1.10). Catalysed by amino-acid racemase: K6958_15235.
  D-Serine <=> Pyruvate. D-Serine <=> Pyruvate + Ammonia (R00221, EC 4.3.1.18). Catalysed by D-serine dehydratase: K6958_04055.
  L-Ornithine <=> D-Ornithine (R00672, EC 5.1.1.10). Catalysed by amino-acid racemase: K6958_15235.
  D-Phenylalanine => Phenylpyruvate. D-Phenylalanine + H2O + Quinone <=> Phenylpyruvate + Ammonia + Hydroquinone (R01374, EC 1.4.5.1). Catalysed by D-amino-acid dehydrogenase: K6958_11530.
  L-Cysteine <=> D-Cysteine (R00903, EC 5.1.1.10). Catalysed by amino-acid racemase: K6958_15235.
  D-Cysteine => Pyruvate. D-Cysteine + H2O <=> Hydrogen sulfide + Ammonia + Pyruvate (R01874, EC 4.4.1.15). Catalysed by D-cysteine desulfhydrase: K6958_12315.
  LL-2,6-Diaminoheptanedioate <=> meso-2,6-Diaminoheptanedioate (R02735, EC 5.1.1.7). Catalysed by diaminopimelate epimerase: dapF (K6958_19100).
  meso-2,6-Diaminoheptanedioate => L-Lysine. meso-2,6-Diaminoheptanedioate <=> L-Lysine + CO2 (R00451, EC 4.1.1.20). Catalysed by diaminopimelate decarboxylase: lysA (K6958_16715).
  L-Lysine <=> D-Lysine (R00460, EC 5.1.1.10). Catalysed by amino-acid racemase: K6958_15235.
